Target: Fcmr
Organism: Mus musculus (translated from human by orthology)
Identifier: A0A0G2LB91

Regulation collected from pathway and interaction resources:
Ar (Androgen receptor) regulates transcription of Fcmr [HTRIdb; PMID 20610535]
Foxp3 (Forkhead box protein P3) regulates transcription of Fcmr [HTRIdb; PMID 20554955]